Clusters of the STRING functional association network
Organism: Clostridium butyricum

Mixed, incl. Von Willebrand factor (vWF) type A domain, and Rubrerythrin: ALP91796.1, yhbH, ALP89382.1, ALP89383.1, ALP89384.1, ALP89385.1
DNA-binding HTH domain, TetR-type, conserved site, and Benzene-containing compound metabolic process: ALP88908.1, ALP91799.1, ALP91409.1, ALP91616.1, ALP91617.1
Bile acid catabolic process, and Vicinal oxygen chelate (VOC) domain: ALP88852.1, ALP88853.1, ALP90152.1, ALP90402.1, ALP90403.1
Mixed, incl. Protein folding, and Crp-type HTH domain: ALP88771.1, ALP88772.1, ALP88814.1, ALP88818.1, ALP89015.1, ALP89016.1, ALP89017.1, ALP89018.1, ALP89019.1, radA, disA, groS, groEL, ALP89380.1, ALP89410.1, clpB, hrcA, grpE, dnaK, dnaJ, ALP89628.1, clpS, ALP89635.1, ALP90027.1, ALP90064.1, hslO, ALP90360.1, ALP90657.1, ALP90666.1, ALP90734.1, ALP90769.1, ALP90907.1, ALP90989.1, ALP90990.1, ALP91016.1, ALP91017.1, ALP91050.1, ALP91086.1, ALP91087.1, ALP91088.1, ALP91089.1, lon, clpX, clpP, ALR90188.1, ALR90287.1, ALR90360.1, ALR90420.1, ALR90576.1, ALR90687.1, ALR90690.1, ATN24_20335
Mixed, incl. Protein folding, and Crp-type HTH domain: ALP88771.1, ALP88772.1, ALP88814.1, ALP89015.1, ALP89016.1, ALP89017.1, ALP89018.1, ALP89019.1, radA, disA, groS, groEL, ALP89380.1, ALP89410.1, clpB, hrcA, grpE, dnaK, dnaJ, ALP89628.1, clpS, ALP89635.1, ALP90027.1, ALP90064.1, hslO, ALP90360.1, ALP90657.1, ALP90666.1, ALP90734.1, ALP90769.1, ALP90907.1, ALP90989.1, ALP90990.1, ALP91016.1, ALP91017.1, ALP91050.1, lon, clpX, clpP, ALR90188.1, ALR90287.1, ALR90360.1, ALR90420.1, ALR90576.1, ALR90687.1, ALR90690.1
Mixed, incl. DNA integration, and Transposase activity: ALP88722.1, ALP88723.1, ALP88724.1, ALP88725.1, ALP88773.1, ALP88774.1, ALP88775.1, ALP88776.1, ALP91779.1, ALP88817.1, ALP88876.1, ALP89532.1, ALP89650.1, ALP90098.1, uvdE, ALP90246.1, ALP90252.1, ALP91829.1, ALP90256.1, ALP90257.1, ALP90258.1, ALP90259.1, ALP90260.1, ALP90682.1, ALP90684.1, ALP91302.1, ALP91485.1, ALP91620.1, ALP91629.1, ALP91640.1, ALP91718.1, ATN24_16985, ALR90166.1, ALR90625.1, ALR90795.1, ALR90796.1, ATN24_20495, ALR90812.1
Mixed, incl. DNA integration, and Transposase activity: ALP88722.1, ALP88723.1, ALP88724.1, ALP88725.1, ALP88773.1, ALP88774.1, ALP88775.1, ALP88776.1, ALP91779.1, ALP88817.1, ALP88876.1, ALP89532.1, ALP89650.1, uvdE, ALP90246.1, ALP90252.1, ALP90682.1, ALP90684.1, ALP91302.1, ALP91485.1, ALP91620.1, ALP91629.1, ALP91640.1, ALP91718.1, ATN24_16985, ALR90625.1, ALR90795.1, ALR90796.1, ATN24_20495
DNA integration, and Transposase activity: ALP88722.1, ALP88723.1, ALP88724.1, ALP88725.1, ALP88817.1, ALP88876.1, ALP89532.1, ALP89650.1, uvdE, ALP90246.1, ALP90252.1, ALP90682.1, ALP90684.1, ALP91302.1, ALP91485.1, ALP91620.1, ALP91629.1, ALP91640.1, ALP91718.1, ATN24_16985, ALR90625.1, ALR90795.1, ALR90796.1, ATN24_20495
Mixed, incl. Chaperone, and Stress response: ALP88814.1, ALP89015.1, ALP89016.1, ALP89017.1, ALP89018.1, ALP89019.1, radA, disA, groS, groEL, clpB, hrcA, grpE, dnaK, dnaJ, clpS, ALP89635.1, ALP90027.1, hslO, ALP90734.1, ALP90769.1, lon, clpX, clpP, ALR90360.1
HTH-like domain, and Transposase activity: ALP88817.1, ALP88876.1, ALP89532.1, ALP89650.1, uvdE, ALP90246.1, ALP90252.1, ALP91302.1, ALP91485.1, ALP91620.1, ALP91629.1, ALP91718.1, ATN24_16985, ALR90625.1, ATN24_20495
Transposase activity, and Response to UV: ALP88876.1, ALP89532.1, uvdE, ALP90246.1, ALP91302.1, ALP91620.1, ALP91629.1, ATN24_16985, ALR90625.1, ATN24_20495
Response to UV, and Transposase activity: ALP88876.1, uvdE, ALP90246.1, ALP91629.1, ATN24_20495
Chaperone, and Clp protease: groS, groEL, clpB, hrcA, grpE, dnaK, dnaJ, clpS, ALP89635.1, ALP90027.1, hslO, ALP90734.1, ALP90769.1, lon, clpX, clpP, ALR90360.1
VanZ-like, and Oligopeptide transport: ALP88722.1, ALP88723.1, ALP88724.1, ALP88725.1, ALP91640.1
Stress response, and Protein folding chaperone: groS, groEL, clpB, hrcA, grpE, dnaK, dnaJ, ALP90734.1, lon, clpX, clpP, ALR90360.1
DNA alkylation, and Restriction endodeoxyribonuclease activity: ALP88773.1, ALP88774.1, ALP88775.1, ALP88776.1, ALP91779.1
Mixed, incl. Domain of unknown function (DUF4179), and Flavin reductase like domain: ALP91829.1, ALP90256.1, ALP90257.1, ALP90258.1, ALP90259.1, ALP90260.1
Mixed, incl. Peptidase M18, and Magnesium ion transport: ALP88922.1, ALP91093.1, ALP91095.1, ALP91096.1, ALP91717.1, ALR90197.1, ALR90198.1, ALR90199.1, ALR90200.1, ALR90530.1
Chaperone: groS, groEL, hrcA, grpE, dnaK, dnaJ
Peptidase M18, and Magnesium ion transport: ALP91093.1, ALP91095.1, ALP91096.1, ALP91717.1, ALR90530.1
Nucleoside transport, and Clostridium phage holin: ALP90519.1, ALP91266.1, ALP91275.1, ALP91277.1, ALP91278.1
Mixed, incl. Region found in RelA / SpoT proteins, and Bacterial regulatory proteins, tetR family: ALP90699.1, ALP90700.1, ALP91847.1, ALP90701.1, ALP90702.1
Mostly uncharacterized, incl. AI-2E family transporter: ALP90911.1, ALP90912.1, ALP90913.1, ALP90914.1, ALP90915.1, ALP90916.1
Uncharacterized: ALP91131.1, ALP91132.1, ALP91133.1, ALP91139.1, ALP91140.1
Mixed, incl. Helix-turn-helix XRE-family like proteins: ALR90185.1, ALR90186.1, ALR90187.1, ALR90189.1, ALR90190.1
Mostly uncharacterized, incl. DEAD-like helicases superfamily: ALP90815.1, ALP90816.1, ALP90817.1, ALP90819.1, ALP90820.1, ALP90821.1
Signal: ALP90552.1, ALP90553.1, ALP90554.1, ALP90556.1, ALP90557.1
UVR domain, and Lactone catabolic process: ALP89015.1, ALP89016.1, ALP89017.1, ALP89018.1, ALP89019.1
Mixed, incl. Crp-type HTH domain, and Tetratricopeptide-like helical domain superfamily: ALP88771.1, ALP88772.1, ALP89380.1, ALP89410.1, ALP89628.1, ALP90064.1, ALP90360.1, ALP90657.1, ALP90666.1, ALP90907.1, ALP90989.1, ALP90990.1, ALP91016.1, ALP91017.1, ALP91050.1, ALR90188.1, ALR90287.1, ALR90420.1, ALR90576.1, ALR90687.1, ALR90690.1
Mixed, incl. Crp-type HTH domain, and Cis-trans isomerase activity: ALP88771.1, ALP88772.1, ALP89380.1, ALP89410.1, ALP89628.1, ALP90360.1, ALP90657.1, ALP90989.1, ALP90990.1, ALP91050.1, ALR90287.1, ALR90420.1, ALR90576.1, ALR90687.1, ALR90690.1
Mixed, incl. Cis-trans isomerase activity, and Protein kinase-like domain superfamily: ALP88771.1, ALP88772.1, ALP89380.1, ALP89410.1, ALP89628.1, ALP90360.1, ALP90990.1, ALR90420.1
Crp-type HTH domain, and Protein of unknown function (DUF2971): ALP90657.1, ALP90989.1, ALP91050.1, ALR90576.1, ALR90687.1
Mixed, incl. Response to heat, and HDIG domain: ALP88818.1, ALP91086.1, ALP91087.1, ALP91088.1, ALP91089.1, ATN24_20335
Mixed, incl. Redox-active center, and Response to oxidative stress: ALP88755.1, ALP89020.1, trxA, trxA-2, ALP90242.1, ALP90244.1, ALP90245.1, ALP90386.1, ALP90396.1, ALP90446.1, ALP90491.1, ALP90600.1, ALP90748.1, ALP90784.1, ALP90786.1, ALP90787.1, trxA-3, ALP90789.1, ALP90882.1, ALP90908.1, ALP90995.1, tpx, ALP91735.1, sodA, ALR90302.1, ALR90339.1, ALR90348.1, ALR90349.1, ALR90350.1, ALR90387.1, ALR90394.1, ahpC, ALR90472.1, ALR90501.1, ALR90516.1, ALR90622.1
Mixed, incl. Redox-active center, and Response to oxidative stress: ALP88755.1, ALP89020.1, trxA, trxA-2, ALP90242.1, ALP90244.1, ALP90245.1, ALP90396.1, ALP90491.1, ALP90748.1, ALP90784.1, ALP90786.1, ALP90787.1, trxA-3, ALP90789.1, ALP90882.1, ALP90908.1, ALP90995.1, tpx, sodA, ALR90339.1, ALR90348.1, ALR90349.1, ALR90350.1, ALR90394.1, ahpC, ALR90472.1, ALR90501.1, ALR90516.1, ALR90622.1
Mixed, incl. Redox-active center, and Response to superoxide: ALP88755.1, ALP89020.1, trxA, trxA-2, ALP90244.1, ALP90245.1, ALP90396.1, ALP90748.1, ALP90784.1, ALP90786.1, ALP90787.1, trxA-3, ALP90789.1, ALP90882.1, tpx, ALR90339.1, ALR90348.1, ALR90349.1, ALR90350.1, ALR90394.1, ahpC, ALR90472.1, ALR90516.1
Redox-active center, and Response to superoxide: ALP89020.1, trxA, trxA-2, ALP90748.1, ALP90784.1, ALP90786.1, ALP90787.1, trxA-3, ALP90789.1, ALP90882.1, tpx, ALR90339.1, ALR90348.1, ALR90349.1, ALR90350.1, ahpC, ALR90472.1
Redox-active center, and Response to superoxide: ALP89020.1, trxA, trxA-2, ALP90748.1, trxA-3, ALP90789.1, ALP90882.1, tpx, ALR90339.1, ALR90348.1, ahpC, ALR90472.1
Redox-active center, and Thioredoxin domain: ALP89020.1, trxA, ALP90748.1, ALP90882.1, ahpC, ALR90472.1
Mixed, incl. Rhodanese-like domain, and Glyoxalase I, conserved site: ALP90242.1, ALP90491.1, ALP90908.1, ALP90995.1, sodA, ALR90501.1, ALR90622.1
